L-histidine biosynthesis in Thermus thermophilus HB27

Class: Amino-acid biosynthesis. Proteins placed by automatic annotation (unreviewed entries).

Sub-pathway: L-histidine from 5-phospho-alpha-D-ribose 1-diphosphate
Step 7 of 9: histidinol-phosphate transaminase (EC 2.6.1.9). Genes: hisC (TT_C0060, Q72LJ9)
  L-histidinol phosphate + 2-oxoglutarate = 3-(imidazol-4-yl)-2-oxopropyl phosphate + L-glutamate [RHEA:23744]
Step 8 of 9: histidinol-phosphatase (EC 3.1.3.15). Genes: TT_C1652 (Q72H43)
  L-histidinol phosphate + H2O = L-histidinol + phosphate [RHEA:14465]
